Organism: Physcomitrella patens
Source: MossCyc enzyme list, placed on PMN pathways by enzyme name (computationally predicted pathway/genome database)

Reactions in order:
1. S-adenosyl-L-methionine + (E)-caffeoyl-CoA => H+ + feruloyl-CoA + S-adenosyl-L-homocysteine (EC 2.1.1.104)
   enzyme: caffeoyl-CoA O-methyltransferase, encoded by Pp3c23_5530, Pp3c4_20870
2. feruloyl-CoA + 2-oxoglutarate + dioxygen => 6'-hydroxyferuloyl-CoA + succinate + CO2 (EC 1.14.11)
   enzyme: 4-feruloyl 2-hydroxylase, encoded by Pp3c22_19010
3. 6'-hydroxyferuloyl-CoA => scopoletin + coenzyme A (spontaneous)

Genes (3): Pp3c23_5530, Pp3c4_20870, Pp3c22_19010

Pathway name: scopoletin biosynthesis

Identifier: PWY-6792
Pathway class: Coumarins Biosynthesis
Linked pathways: (E)-caffeoyl-CoA -> phenylpropanoid biosynthesis
Evidence in the reference record: experimental
References: PMID 18547395

Summary (from the reference record of this pathway):
Scopoletin (7-hydroxy-6-methoxy coumarin) is a hydroxycoumarin. It is found in a number of plant species including Arabidopsis, cassava, sweet potato, sunflower, cotton and tobacco [PMID 19004461, 18547395]. Scopoletin is thought to be involved in plant defense responses. In tobacco, accumulation of scopoletin was shown to strongly correlate with tobacco mosaic virus-induced localized acquired resistance [PMID 12060240]. Scopoletin was indicated to have many pharmacological effects as well, such as antidepressant [PMID 20599906], anti-arthritic [PMID 21078410], anti-gastro-esophageal inflammatory [PMID 21163341], potential in ameliorate insulin resistance [PMID 20886413], and potential in treatment of hypertriglyceridemia [PMID 17786283]. In addition, it was also shown to have antitermite activity [PMID 20563628]. The biosynthesis pathway leading to scopoletin in plants is still largely unclear. Genetic and biochemical evidence in Arabidopsis supports that, in this plant, scopoletin is derived from feruloyl-CoA, not ferulate [PMID 18547395] as previously thought. A 2-oxoglutarate-dependent dioxygenase is responsible for the ortho-hydroxylation of feruloyl-CoA, an important branch point from lignin biosynthesis. Ortho-hydroxylation of the feruloyl-CoA aromatic ring is followed by trans-cis isomerization of the side chain, and subsequent lactonization to close the ring and yield scopoletin. The mechanism of the E-Z isomerization step in the biosynthesis of coumarins varies between genera or even species, for being either light-dependent photoisomerization or light-independent enzyme catalyzed isomerization [PMID 19004461]. It is not clear what mechanism is involved in the above depicted scopoletin biosynthesis pathway in Arabidopsis.
